MapMan bin: Chromatin organisation > nucleosome remodeling > SWI/SNF chromatin remodeling complexes > core modules > component BSH
Species: Lolium perenne
Database: MapMan bin assignment (PLAZA 5.0)
Identifier: 12.4.1.1.5
Parent bin: Chromatin organisation > nucleosome remodeling > SWI/SNF chromatin remodeling complexes > core modules

Genes assigned to this bin (1):
- V3.Lp_chr1_0G2938
